L-serine biosynthesis I

Organism: Olea europaea var. sylvestris
Source: Oeuropaea_sylvestrisCyc enzyme list, placed on PMN pathways by enzyme name (computationally predicted pathway/genome database)

Reactions in order:
1. 3-phospho-D-glycerate + NAD+ <=> H+ + 3-phosphooxypyruvate + NADH (EC 1.1.1.95; PGLYCDEHYDROG-RXN)
   enzyme: D-3-phosphoglycerate dehydrogenase, encoded by Oeu044289.1, Oeu014973.1, Oeu029228.1, Oeu049650.1, Oeu039449.1
2. L-glutamate + 3-phosphooxypyruvate <=> O-phospho-L-serine + 2-oxoglutarate (EC 2.6.1.52; PSERTRANSAM-RXN)
   enzyme: 3-phosphoserine aminotransferase, encoded by Oeu028610.1
3. O-phospho-L-serine + H2O => L-serine + phosphate (EC 3.1.3.3; RXN0-5114; location: periplasm (sensu Gram-negative Bacteria), cytosol)
   no enzyme is linked to this step in the database

Genes (6): Oeu044289.1, Oeu014973.1, Oeu029228.1, Oeu049650.1, Oeu039449.1, Oeu028610.1

Identifier: SERSYN-PWY
Pathway class: L-serine Biosynthesis
Linked pathways: 3-phospho-D-glycerate -> glycolysis I (from glucose 6-phosphate); L-serine -> L-tryptophan biosynthesis -> glycine biosynthesis I -> L-cysteine biosynthesis I; 3-phospho-D-glycerate -> Glycolysis
Evidence in the reference record: experimental

Summary (from the reference record of this pathway):
Serine biosynthesis in plants proceeds by two pathways, the so called phosphorylated pathway and the glycolate pathway. In the phosphorylated pathway (depicted here), serine is derived from 3-phosphoglycerate, an intermediate of glycolysis. This pathway also operates in bacteria, yeast, and animals. In the glycolate pathway, which is part of photorespiration (photorespiration), serine is derived from glycolate via glycine. The glycolate pathway dominates in the photosynthetic tissues. Most of the serine produced in this pathway continues with the photorespiration pathway and is returned to Calvin cycle via hydroxypyruvate and glycerate. The phosphorylated pathway is thought to contribute to serine biosynthesis in the dark and in non-photosynthetic tissues. Genes of the phosphorylated pathway are upregulated by high salinity, flood and cold. It indicates that the phosphorylated pathway is also important in supplying serine under environmental stresses.
